# Other types of O-glycan biosynthesis - Kocuria marina subsp. indica
KEGG pathway kii00514
Organism: Kocuria marina subsp. indica (Prokaryotes > Bacteria > Actinomycetota > Kocuria)
Projected from a reference pathway through KEGG orthologs, so not all of it need apply to this organism.
Only part of this genome's gene assignments is listed here.
Class: Metabolism > Glycan biosynthesis and metabolism

Reactions
* Dolichyl phosphate D-mannose + [Protein]-L-serine <=> Dolichyl phosphate + G13027 (R07620, EC 2.4.1.109). Catalysed by dolichyl-phosphate-mannose-protein mannosyltransferase: KocCE7_09305.
